Organism: Flavonifractor plautii 1_3_50AFAA. Proteins placed by automatic annotation (unreviewed entries).

Other members. Genes: HMPREF9460_02104 (A0A096B788)

Pathway: alginate biosynthesis (glycan biosynthesis) in Flavonifractor plautii 1_3_50AFAA.
